Ubiquinone biosynthesis in Synchytrium endobioticum

Class: Cofactor biosynthesis. Proteins placed by automatic annotation (unreviewed entries).

Member: 2-methoxy-6-polyprenyl-1,4-benzoquinol methylase (EC 2.1.1.201). Genes: COQ5 (SeMB42_g02602, A0A507DGF5)
  a 2-methoxy-6-(all-trans-polyprenyl)benzene-1,4-diol + S-adenosyl-L-methionine = a 5-methoxy-2-methyl-3-(all-trans-polyprenyl)benzene-1,4-diol + S-adenosyl-L-homocysteine + H(+) [RHEA:28286]
Member: 3-demethylubiquinol 3-O-methyltransferase (EC 2.1.1.64); polyprenyldihydroxybenzoate methyltransferase (EC 2.1.1.114). Genes: COQ3 (SeMB42_g06528, A0A507CD53)
  a 3-demethylubiquinol + S-adenosyl-L-methionine = a ubiquinol + S-adenosyl-L-homocysteine + H(+) [RHEA:44380]
  a 3-demethylubiquinone + S-adenosyl-L-methionine = a ubiquinone + S-adenosyl-L-homocysteine [RHEA:81215]
  a 3,4-dihydroxy-5-(all-trans-polyprenyl)benzoate + S-adenosyl-L-methionine = a 4-hydroxy-3-methoxy-5-(all-trans-polyprenyl)benzoate + S-adenosyl-L-homocysteine + H(+) [RHEA:44452]
Member: 4-hydroxybenzoate polyprenyltransferase (EC 2.5.1.39). Genes: SeMB42_g03170 (A0A507D126)
  an all-trans-polyprenyl diphosphate + 4-hydroxybenzoate = a 4-hydroxy-3-(all-trans-polyprenyl)benzoate + diphosphate [RHEA:44504]
Member: 3-demethoxyubiquinol 3-hydroxylase (EC 1.14.99.60). Genes: COQ7 (SeMB42_g06971, A0A507CLV6)
  a 5-methoxy-2-methyl-3-(all-trans-polyprenyl)benzene-1,4-diol + AH2 + O2 = a 3-demethylubiquinol + A + H2O [RHEA:50908]
Member: 4-hydroxy-3-methoxy-5-polyprenylbenzoate decarboxylase (EC 4.1.1.130). Genes: COQ4 (SeMB42_g01466, A0A507DEG4)
  a 4-hydroxy-3-methoxy-5-(all-trans-polyprenyl)benzoate + H(+) = a 2-methoxy-6-(all-trans-polyprenyl)phenol + CO2 [RHEA:81179]
Member: 4-hydroxy-3-polyprenylbenzoate 5-hydroxylase (EC 1.14.15.45); 2-methoxy-6-polyprenylphenol 4-hydroxylase (EC 1.14.15.46). Genes: COQ6 (SeMB42_g05148, A0A507CTL8)
  a 4-hydroxy-3-(all-trans-polyprenyl)benzoate + 2 reduced [2Fe-2S]-[ferredoxin] + O2 + 2 H(+) = a 3,4-dihydroxy-5-(all-trans-polyprenyl)benzoate + 2 oxidized [2Fe-2S]-[ferredoxin] + H2O [RHEA:81195]
  a 2-methoxy-6-(all-trans-polyprenyl)phenol + 2 reduced [2Fe-2S]-[ferredoxin] + O2 + 2 H(+) = a 2-methoxy-6-(all-trans-polyprenyl)benzene-1,4-diol + 2 oxidized [2Fe-2S]-[ferredoxin] + H2O [RHEA:81183]
Other members. Genes: SeMB42_g03334 (A0A507D937)
